Pathway: Biosynthesis of unsaturated fatty acids - Halomonas elongata
KEGG pathway hel01040
Organism: Halomonas elongata (Prokaryotes > Bacteria > other Gammaproteobacteria > Halomonas)
Derived from the reference map by orthology, which does not show that the pathway is active here.
Class: Metabolism > Lipid metabolism

[Reactions]
  Palmitoyl-CoA => Hexadecanoic acid. Palmitoyl-CoA + H2O <=> CoA + Hexadecanoic acid (R01274, EC 3.1.2.2, 3.1.2.20, 3.1.2.-). Catalysed by acyl-CoA thioesterase I: tesA (HELO_3602); acyl-CoA thioesterase II: tesB (HELO_1669); acyl-CoA thioesterase: HELO_4424.
